L-alanine degradation via transaminase pathway in Claviceps africana

Class: Amino-acid degradation. Proteins placed by automatic annotation (unreviewed entries).

Other members. Genes: E4U42_003980 (A0A8K0NLJ4)
